Organism: Miscanthus sinensis
Source: MapMan bin assignment (PLAZA 5.0)

Genes assigned to this bin (3):
- Misin07G421000
- Misin08G216400
- Misin12G162900

MapMan bin: Cell wall organisation > cell wall proteins > expansin activities > beta-class expansin
Identifier: 21.4.2.3
Parent bin: Cell wall organisation > cell wall proteins > expansin activities
